Pathway: Nucleotide excision repair - Candidatus Endomicrobiellum trichonymphae Rs-D17 genomovar Ri2008
KEGG pathway rsd03420
Organism: Candidatus Endomicrobiellum trichonymphae Rs-D17 genomovar Ri2008 (Prokaryotes > Bacteria > Elusimicrobiota > Endomicrobiellum)
Genes are placed on KEGG's reference pathway by orthology. The organism may not use every step.
Only part of this genome's gene assignments is listed here.
Class: Genetic Information Processing > Replication and repair

Genes
  TGRD_417: DNA ligase NAD+ [K01972; EC 6.5.1.2]
  TGRD_421: DNA ligase (NAD+) [K01972; EC 6.5.1.2]
  TGRD_718: glycine cleavage system P protein subunit 2 [K03657; EC 5.6.2.4]
  TGRD_726: ATP-dependent UvrD family DNA helicase PcrA [K03657; EC 5.6.2.4]
  TGRD_200: excinuclease ABC subunit A [K03701]
  TGRD_381: putative cell division protein FtsW [K03702]
  TGRD_427: putative LPS\/organic solvent-exporting ABC transporter, ATPase component LptB [K03723; EC 5.6.2.4]
